Transport, Outer Membrane Porin in Thermosediminibacter oceani DSM 16646
Subsystem of EMBL GEMs Thermosediminibacter oceani DSM 16646, a genome-scale metabolic model of Thermosediminibacter oceani DSM 16646. It holds 48 reactions and 1 gene.
The model file names no subsystems; reactions are grouped by the subsystem or pathway that their identifiers have in BiGG, VMH, KEGG or MetaCyc, so a group may be only a fragment of its pathway.

1. LalaDgluMdapDala (pentapeptide) transport via diffusion (extracellular to periplasm) (4PEPTtex)
   L-alanine-D-glutamate-meso-2,6-diaminoheptanedioate-D-alanine [extracellular space] <-> L-alanine-D-glutamate-meso-2,6-diaminoheptanedioate-D-alanine [periplasm]

2. Acetate transport via diffusion (extracellular to periplasm) (ACtex)
   Acetate [extracellular space] <-> Acetate [periplasm]
   Genes: WP_013275908.1

3. Adenine transport via diffusion (extracellular to periplasm) (ADEtex)
   Adenine [extracellular space] <-> Adenine [periplasm]

4. D-alanyl-D-alanine (DalaDala) transport via diffusion (extracellular to periplasm) (ALAALAtex)
   D-Alanyl-D-alanine [extracellular space] <-> D-Alanyl-D-alanine [periplasm]

5. Arsenite transport via diffusion (extracellular to periplasm) (ASO3tex)
   Arsenite [extracellular space] <-> Arsenite [periplasm]

6. L-aspartate transport via diffusion (extracellular to periplasm) (ASPtex)
   L-Aspartate [extracellular space] <-> L-Aspartate [periplasm]

7. Butyrate transport via diffusion (extracellular to periplasm) (BUTtex)
   Butyrate (n-C4:0) [extracellular space] <-> Butyrate (n-C4:0) [periplasm]
   Genes: WP_013275908.1

8. Calcium (Ca+2) transport via diffusion (extracellular to periplasm) (CA2tex), EC 3.6.3.8
   Calcium [extracellular space] <-> Calcium [periplasm]
   Genes: WP_013275908.1

9. Cadmium (Cd+2) transport via diffusion (extracellular to periplasm) (CD2tex)
   Cadmium [extracellular space] <-> Cadmium [periplasm]
   Genes: WP_013275908.1

10. Chitobiose transport via diffusion (extracellular to periplasm) (CHTBStex)
   N,N'-diacetylchitobiose [extracellular space] <-> N,N'-diacetylchitobiose [periplasm]

11. Chloride (Cl-1) transport via diffusion (extracellular to periplasm) (CLtex)
   Chloride [extracellular space] <-> Chloride [periplasm]
   Genes: WP_013275908.1

12. CO2 transport via diffusion (extracellular to periplasm) (CO2tex)
   CO2 [extracellular space] <-> CO2 [periplasm]
   Genes: WP_013275908.1

13. Cobalt (Co+2) transport via diffusion (extracellular to periplasm) (COBALT2tex)
   Co2+ [extracellular space] <-> Co2+ [periplasm]
   Genes: WP_013275908.1

14. Copper (Cu+2) transport via diffusion (extracellular to periplasm) (CU2tex)
   Cu2+ [extracellular space] <-> Cu2+ [periplasm]
   Genes: WP_013275908.1

15. Copper (Cu+1) transport via diffusion (extracellular to periplasm) (CUtex)
   Cu+ [extracellular space] <-> Cu+ [periplasm]
   Genes: WP_013275908.1

16. D-Alanine transport via diffusion (extracellular to periplasm) (DALAtex)
   D-Alanine [extracellular space] <-> D-Alanine [periplasm]

17. 2-dehydro-3-deoxy-D-gluconate transport via diffusion (extracellular to periplasm) (DDGLCNtex)
   2-Dehydro-3-deoxy-D-gluconate [extracellular space] <-> 2-Dehydro-3-deoxy-D-gluconate [periplasm]

18. Ethanesulfonate transport via diffusion (extracellular to periplasm) (ETHSO3tex)
   Ethanesulfonate [extracellular space] <-> Ethanesulfonate [periplasm]
   Genes: WP_013275908.1

19. Ethanol transport via diffusion (extracellular to periplasm) (ETOHtex)
   Ethanol [extracellular space] <-> Ethanol [periplasm]
   Genes: WP_013275908.1

20. Iron (II) transport via diffusion (extracellular to periplasm) (FE2tex)
   Fe2+ [extracellular space] <-> Fe2+ [periplasm]
   Genes: WP_013275908.1

21. Iron (III) transport via diffusion (extracellular to periplasm) (FE3tex)
   Fe3+ [extracellular space] <-> Fe3+ [periplasm]
   Genes: WP_013275908.1

22. Formate transport via diffusion (extracellular to periplasm) (FORtex)
   Formate [extracellular space] <-> Formate [periplasm]
   Genes: WP_013275908.1

23. Glycero-3-phosphoethanolamine transport via diffusion (extracellular to periplasm) (G3PEtex)
   Sn-Glycero-3-phosphoethanolamine [extracellular space] <-> Sn-Glycero-3-phosphoethanolamine [periplasm]

24. D-glycerate transport via diffusion (extracellular to periplasm) (GLYCAtex)
   (R)-Glycerate [extracellular space] <-> (R)-Glycerate [periplasm]

25. Glycerol transport via diffusion (extracellular to periplasm) (GLYCtex)
   Glycerol [extracellular space] <-> Glycerol [periplasm]
   Genes: WP_013275908.1

26. H2O transport via diffusion (extracellular to periplasm) (H2Otex)
   H2O [extracellular space] <-> H2O [periplasm]
   Genes: WP_013275908.1 (can also be spontaneous)

27. Hydrogen transport via diffusion (extracellular to periplasm) (H2tex)
   H2 [extracellular space] <-> H2 [periplasm]
   Genes: WP_013275908.1

28. Proton transport via diffusion (extracellular to periplasm) (Htex)
   H+ [extracellular space] <-> H+ [periplasm]
   Genes: WP_013275908.1

29. Hypoxanthine transport via diffusion (extracellular to periplasm) (HYXNtex)
   Hypoxanthine [extracellular space] <-> Hypoxanthine [periplasm]
   Genes: WP_013275908.1

30. L-isoleucine transport via diffusion (extracellular to periplasm) (ILEtex)
   L-Isoleucine [extracellular space] <-> L-Isoleucine [periplasm]
   Genes: WP_013275908.1

31. L-leucine transport via diffusion (extracellular to periplasm) (LEUtex)
   L-Leucine [extracellular space] <-> L-Leucine [periplasm]
   Genes: WP_013275908.1

32. 2-O-alpha-mannosyl-D-glycerate transport via diffusion (extracellular to periplasm) (MANGLYCtex)
   2(alpha-D-Mannosyl)-D-glycerate [extracellular space] <-> 2(alpha-D-Mannosyl)-D-glycerate [periplasm]

33. Melibiose transport via diffusion (extracellular to periplasm) (MELIBtex)
   Melibiose [extracellular space] <-> Melibiose [periplasm]

34. Magnesium (Mg+2) transport via diffusion (extracellular to periplasm) (MG2tex)
   Magnesium [extracellular space] <-> Magnesium [periplasm]
   Genes: WP_013275908.1

35. Manganese (Mn+2) transport via diffusion (extracellular to periplasm) (MNtex)
   Mn2+ [extracellular space] <-> Mn2+ [periplasm]
   Genes: WP_013275908.1

36. Nitrious oxide transport via diffusion (extracellular to periplasm) (N2Otex)
   Nitrous oxide [extracellular space] <-> Nitrous oxide [periplasm]

37. Sodium transport via diffusion (extracellular to periplasm) (NAtex)
   Sodium [extracellular space] <-> Sodium [periplasm]
   Genes: WP_013275908.1

38. Ammonia transport via diffusion (extracellular to periplasm) (NH4tex)
   Ammonium [extracellular space] <-> Ammonium [periplasm]
   Genes: WP_013275908.1 (can also be spontaneous)

39. Nickel transport via diffusion (extracellular to periplasm) (NI2tex)
   Nickel [extracellular space] <-> Nickel [periplasm]
   Genes: WP_013275908.1

40. Nitrite transport via diffusion (extracellular to periplasm) (NO2tex)
   Nitrite [extracellular space] <-> Nitrite [periplasm]
   Genes: WP_013275908.1

41. Nitrate transport via diffusion (extracellular to periplasm) (NO3tex)
   Nitrate [extracellular space] <-> Nitrate [periplasm]
   Genes: WP_013275908.1

42. Phosphate transport via diffusion (extracellular to periplasm) (PItex)
   Phosphate [extracellular space] <-> Phosphate [periplasm]
   Genes: WP_013275908.1

43. Propionate transport via diffusion (PPAtex)
   Propionate (n-C3:0) [extracellular space] <-> Propionate (n-C3:0) [periplasm]
   Genes: WP_013275908.1

44. Pyruvate transport via diffusion (extracellular to periplasm) (PYRtex)
   Pyruvate [extracellular space] <-> Pyruvate [periplasm]
   Genes: WP_013275908.1

45. Ribose transport via diffusion (extracellular to periplasm) (RIBtex)
   D-Ribose [extracellular space] <-> D-Ribose [periplasm]

46. Sulfate transport via diffusion (extracellular to periplasm) (SO4tex)
   Sulfate [extracellular space] <-> Sulfate [periplasm]
   Genes: WP_013275908.1

47. L-valine transport via diffusion (extracellular to periplasm) (VALtex)
   L-Valine [extracellular space] <-> L-Valine [periplasm]
   Genes: WP_013275908.1

48. Zinc (Zn+2) transport via diffusion (extracellular to periplasm) (Zn2tex)
   Zinc [extracellular space] <-> Zinc [periplasm]
   Genes: WP_013275908.1